NAD Metabolism in Brachyspira alvinipulli ATCC 51933
Subsystem of EMBL GEMs Brachyspira alvinipulli ATCC 51933, a genome-scale metabolic model of Brachyspira alvinipulli ATCC 51933. It holds 4 reactions and 3 genes.
The model file names no subsystems; reactions are grouped by the subsystem or pathway that their identifiers have in BiGG, VMH, KEGG or MetaCyc, so a group may be only a fragment of its pathway.

reaction | equation | compartment | EC | gene rule | PMID
NADS2: Nicotinate-mononucleotide adenylyltransferase | ATP + Deamino-NAD+ + L-Glutamine + H2O => AMP + L-Glutamate + H+ + NAD+ + Diphosphate | cytosol | 6.3.5.1 | WP_028328426.1 | -
NMNHYD: Nicotinamide ribonucleotide phosphohydrolase | H2O + NMN => Phosphate + N Ribosylnicotinamide C11H15N2O5 | cytosol | 3.1.3.5 | WP_028330610.1 or WP_038375078.1 | -
NICRNS: Nicotinate D-ribonucleotide synthase (ATP) | ATP + Nicotinate D-ribonucleoside => ADP + H+ + Nicotinate D-ribonucleotide | cytosol | 2.7.1.173 | WP_038375078.1 | -
NT5C: 5'-nucleotidase | H2O + Nicotinate D-ribonucleotide => Phosphate + Nicotinate D-ribonucleoside | cytosol | 3.1.3.5 | WP_028330610.1 | -

Genes: WP_028328426.1, WP_038375078.1, WP_028330610.1